Glycerophospholipid metabolism - Campylobacter novaezeelandiae
KEGG pathway cnv00564
Organism: Campylobacter novaezeelandiae (Prokaryotes > Bacteria > Campylobacterota > Campylobacter)
Derived from the reference map by orthology, which does not show that the pathway is active here.
Only part of this genome's gene assignments is listed here.
Class: Metabolism > Lipid metabolism

[Phosphatidylethanolamine (PE) biosynthesis, PA => PS => PE (module M00093, complete in this genome)]
(1) Phosphatidate => CDP-diacylglycerol. CTP + Phosphatidate <=> Diphosphate + CDP-diacylglycerol (R01799, EC 2.7.7.41). Catalysed by phosphatidate cytidylyltransferase: cdsA (CNZW441b_1274).
(2) CDP-diacylglycerol => Phosphatidylserine. CDP-diacylglycerol + L-Serine <=> CMP + Phosphatidylserine (R01800, EC 2.7.8.8). Catalysed by CDP-diacylglycerol---serine O-phosphatidyltransferase: pssA (CNZW441b_1118).
(3) Phosphatidylserine => Phosphatidylethanolamine. Phosphatidylserine <=> Phosphatidylethanolamine + CO2 (R02055, EC 4.1.1.65). Catalysed by phosphatidylserine decarboxylase: psd (CNZW441b_0588), CNZW441b_1119.

[Further reactions]
1,2-Diacyl-sn-glycerol => Phosphatidate. ATP + 1,2-Diacyl-sn-glycerol <=> ADP + Phosphatidate (R02240, EC 2.7.1.107). Catalysed by diacylglycerol kinase (ATP): dgkA (CNZW441b_0284).
Phosphatidylcholine => 1-Acyl-sn-glycero-3-phosphocholine. Phosphatidylcholine + H2O <=> 1-Acyl-sn-glycero-3-phosphocholine + Fatty acid (R01315, EC 3.1.1.4). Catalysed by phospholipase A1/A2: pldA (CNZW441b_1278).
Phosphatidylcholine => 2-Acyl-sn-glycero-3-phosphocholine. Phosphatidylcholine + H2O <=> 2-Acyl-sn-glycero-3-phosphocholine + Fatty acid (R01316, EC 3.1.1.32). Catalysed by phospholipase A1/A2: pldA.
sn-Glycerol 3-phosphate <=> Glycerone phosphate. sn-Glycerol 3-phosphate + NAD+ <=> Glycerone phosphate + NADH + H+ (R00842, EC 1.1.1.94). Catalysed by glycerol-3-phosphate dehydrogenase (NAD(P)+): gpsA (CNZW441b_1173).
1-Acyl-sn-glycerol 3-phosphate => Phosphatidate. Phosphatidate + CoA <=> 1-Acyl-sn-glycerol 3-phosphate + Acyl-CoA (R02241, EC 2.3.1.51). Catalysed by 1-acyl-sn-glycerol-3-phosphate acyltransferase: plsC (CNZW441b_1167).
sn-Glycerol 3-phosphate <=> Glycerone phosphate. sn-Glycerol 3-phosphate + NADP+ <=> Glycerone phosphate + NADPH + H+ (R00844, EC 1.1.1.94). Catalysed by glycerol-3-phosphate dehydrogenase (NAD(P)+): gpsA.
sn-Glycerol 3-phosphate => 1-Acyl-sn-glycerol 3-phosphate. Acyl phosphate + sn-Glycerol 3-phosphate <=> 1-Acyl-sn-glycerol 3-phosphate + Orthophosphate (R12241, EC 2.3.1.275). Catalysed by acyl phosphate:glycerol-3-phosphate acyltransferase: plsY (CNZW441b_1327).
Phosphatidylserine => 2-Acyl-sn-glycero-3-phosphoserine. Phosphatidylserine + H2O <=> 2-Acyl-sn-glycero-3-phosphoserine + Fatty acid (R04034, EC 3.1.1.32). Catalysed by phospholipase A1/A2: pldA.
Phosphatidylethanolamine => 1-Acyl-sn-glycero-3-phosphoethanolamine. Phosphatidylethanolamine + H2O <=> 1-Acyl-sn-glycero-3-phosphoethanolamine + Fatty acid (R02053, EC 3.1.1.4). Catalysed by phospholipase A1/A2: pldA.
Phosphatidylethanolamine => 2-Acyl-sn-glycero-3-phosphoethanolamine. Phosphatidylethanolamine + H2O <=> 2-Acyl-sn-glycero-3-phosphoethanolamine + Fatty acid (R02054, EC 3.1.1.32). Catalysed by phospholipase A1/A2: pldA.
2-Acyl-sn-glycero-3-phosphoethanolamine => Phosphatidylethanolamine. Acyl-[acyl-carrier protein] + 2-Acyl-sn-glycero-3-phosphoethanolamine <=> Acyl-carrier protein + Phosphatidylethanolamine (R04864, EC 2.3.1.40). Catalysed by acyl-[acyl-carrier-protein]-phospholipid O-acyltransferase / long-chain-fatty-acid--[acyl-carrier-protein] ligase: aas (CNZW441b_0640).
CDP-diacylglycerol => Phosphatidylglycerophosphate. CDP-diacylglycerol + sn-Glycerol 3-phosphate <=> CMP + Phosphatidylglycerophosphate (R01801, EC 2.7.8.5). Catalysed by CDP-diacylglycerol---glycerol-3-phosphate 3-phosphatidyltransferase: pgsA (CNZW441b_1049).
Phosphatidylglycerophosphate => Phosphatidylglycerol. Phosphatidylglycerophosphate + H2O <=> Phosphatidylglycerol + Orthophosphate (R02029, EC 3.1.3.27). Catalysed by phosphatidylglycerophosphatase A: pgpA (CNZW441b_0297).

[Modules complete in this genome]
Phosphatidylethanolamine (PE) biosynthesis, PA => PS => PE (M00093)
